# Protein homeostasis > protein quality control > cytosolic  Hsp70 chaperone system > nucleotide exchange factor (BAG)

Organism: Oropetium thomaeum
Source: MapMan bin assignment (PLAZA 5.0)

Genes assigned to this bin (5):
Ot_Chr3_g18776, Ot_Chr2_g06627, Ot_Chr10_g16952, Ot_Chr9_g14583, Ot_Chr6_g01725

Identifier: 19.1.5.4
Parent bin: Protein homeostasis > protein quality control > cytosolic  Hsp70 chaperone system
